Purine catabolism in Parabacteroides chinchillae DSM 29073
Subsystem of AGORA2 Parabacteroides chinchillae DSM 29073, a genome-scale metabolic model of Parabacteroides chinchillae DSM 29073, version 2.01. It holds 9 reactions and 7 genes.
Reactions are grouped by the subsystem they have in other AGORA2 strains.

1. 5aizc decarboxylase, EC 4.1.1.21
   5-amino-1-(5-phospho-D-ribosyl)imidazole-4-carboxylate + H+ => 5-amino-1-(5-phospho-D-ribosyl)imidazole + CO2  (cytoplasm)
   Genes: (unknown gene and C4S38_RS07825) or C4S38_RS07825

2. 5-Nucleotidase (IMP), EC 3.1.3.5, 3.1.3.99
   H2O + IMP => Inosine + phosphate  (cytoplasm)
   Genes: C4S38_RS15240

3. Purine-Nucleoside Phosphorylase (Inosine), EC 2.4.2.1, 2.4.2.15
   Inosine + phosphate <=> Hypoxanthine + alpha-D-Ribose 1-phosphate  (cytoplasm)
   Genes: C4S38_RS01950 or C4S38_RS14215

4. Purine-Nucleoside Phosphorylase (Deoxyinosine), EC 2.4.2.1, 2.4.2.4
   Deoxyinosine + phosphate <=> 2-Deoxy-D-ribose 1-phosphate + Hypoxanthine  (cytoplasm)
   Genes: C4S38_RS01950 or C4S38_RS14215

5. Purine-Nucleoside Phosphorylase (Deoxyadenosine), EC 2.4.2.1
   2-deoxyadenosine + phosphate <=> 2-Deoxy-D-ribose 1-phosphate + Adenine  (cytoplasm)
   Genes: C4S38_RS01950 or C4S38_RS14215

6. Purine-Nucleoside Phosphorylase (Deoxyguanosine), EC 2.4.2.1, 2.4.2.4
   Deoxyguanosine + phosphate <=> 2-Deoxy-D-ribose 1-phosphate + Guanine  (cytoplasm)
   Genes: C4S38_RS14215 or C4S38_RS01950

7. Guanine Deaminase, EC 3.5.4.3
   Guanine + H2O + H+ => Ammonium + Xanthine  (cytoplasm)
   Genes: C4S38_RS02650

8. Xanthine phosphoribosyltransferase, reversible, EC 2.4.2.22, 2.4.2.8
   Diphosphate + Xanthosine 5-phosphate <=> 5-Phospho-alpha-D-ribose 1-diphosphate + Xanthine  (cytoplasm)
   Genes: C4S38_RS10950 or C4S38_RS01125

9. Purine-Nucleoside Phosphorylase (Guanosine), EC 2.4.2.1, 2.4.2.15
   Guanosine + phosphate <=> Guanine + alpha-D-Ribose 1-phosphate  (cytoplasm)
   Genes: C4S38_RS01950 or C4S38_RS14215